# Citrate cycle (TCA cycle) - Acidovorax sp. JS42
KEGG pathway ajs00020
Organism: Acidovorax sp. JS42 (Prokaryotes > Bacteria > Betaproteobacteria > Acidovorax)
Genes are placed on KEGG's reference pathway by orthology. The organism may not use every step.
Class: Metabolism > Carbohydrate metabolism

The citrate cycle (TCA cycle, Krebs cycle) is an important aerobic pathway for the final steps of the oxidation of carbohydrates and fatty acids. The cycle starts with acetyl-CoA, the activated form of acetate, derived from glycolysis and pyruvate oxidation for carbohydrates and from beta oxidation of fatty acids. The two-carbon acetyl group in acetyl-CoA is transferred to the four-carbon compound of oxaloacetate to form the six-carbon compound of citrate. In a series of reactions two carbons in citrate are oxidized to CO2 and the reaction pathway supplies NADH for use in the oxidative phosphorylation and other metabolic processes. The pathway also supplies important precursor metabolites including 2-oxoglutarate. At the end of the cycle the remaining four-carbon part is transformed back to oxaloacetate. According to the genome sequence data, many organisms seem to lack genes for the full cycle, but contain genes for specific segments.

## Citrate cycle (TCA cycle, Krebs cycle) (module M00009, complete in this genome)
1. Acetyl-CoA + Oxaloacetate <=> Citrate. Citrate + CoA <=> Acetyl-CoA + H2O + Oxaloacetate (R00351, EC 2.3.3.1, 2.3.3.5). Catalysed by citrate synthase: Ajs_2798; 2-methylcitrate synthase: Ajs_1635.
2. Citrate <=> Isocitrate. Citrate <=> cis-Aconitate + H2O (R01325, EC 4.2.1.3). Catalysed by aconitate hydratase 2 / 2-methylisocitrate dehydratase: Ajs_2787; aconitate hydratase A / 2-methylisocitrate dehydratase: Ajs_1145. Then: Isocitrate <=> cis-Aconitate + H2O (R01900, EC 4.2.1.3). Catalysed by aconitate hydratase 2 / 2-methylisocitrate dehydratase: Ajs_2787; aconitate hydratase A / 2-methylisocitrate dehydratase: Ajs_1145. Alternatively: Citrate <=> Isocitrate (R01324, EC 4.2.1.3). Catalysed by aconitate hydratase 2 / 2-methylisocitrate dehydratase: Ajs_2787; aconitate hydratase A / 2-methylisocitrate dehydratase: Ajs_1145.
3. Isocitrate => 2-Oxoglutarate. Isocitrate + NADP+ <=> Oxalosuccinate + NADPH + H+ (R01899, EC 1.1.1.42). Catalysed by isocitrate dehydrogenase: Ajs_2297, Ajs_2300. Then: Oxalosuccinate <=> 2-Oxoglutarate + CO2 (R00268, EC 1.1.1.42). Catalysed by isocitrate dehydrogenase: Ajs_2297, Ajs_2300. Alternatively: Isocitrate + NADP+ <=> 2-Oxoglutarate + CO2 + NADPH + H+ (R00267, EC 1.1.1.42). Catalysed by isocitrate dehydrogenase: Ajs_2297, Ajs_2300.
4. 2-Oxoglutarate + Enzyme N6-(lipoyl)lysine => [Dihydrolipoyllysine-residue succinyltransferase] S-succinyldihydrolipoyllysine. 2-Oxoglutarate + Thiamin diphosphate <=> 3-Carboxy-1-hydroxypropyl-ThPP + CO2 (R00621, EC 1.2.4.2). Catalysed by 2-oxoglutarate dehydrogenase E1 component: Ajs_1822. Then: 3-Carboxy-1-hydroxypropyl-ThPP + Enzyme N6-(lipoyl)lysine <=> [Dihydrolipoyllysine-residue succinyltransferase] S-succinyldihydrolipoyllysine + Thiamin diphosphate (R03316, EC 1.2.4.2). Catalysed by 2-oxoglutarate dehydrogenase E1 component: Ajs_1822. Alternatively: 2-Oxoglutarate + Enzyme N6-(lipoyl)lysine <=> [Dihydrolipoyllysine-residue succinyltransferase] S-succinyldihydrolipoyllysine + CO2 (R01700, EC 1.2.4.2). Catalysed by 2-oxoglutarate dehydrogenase E1 component: Ajs_1822.
5. [Dihydrolipoyllysine-residue succinyltransferase] S-succinyldihydrolipoyllysine <=> Succinyl-CoA + Enzyme N6-(dihydrolipoyl)lysine. Succinyl-CoA + Enzyme N6-(dihydrolipoyl)lysine <=> CoA + [Dihydrolipoyllysine-residue succinyltransferase] S-succinyldihydrolipoyllysine (R02570, EC 2.3.1.61). Catalysed by 2-oxoglutarate dehydrogenase E2 component (dihydrolipoamide succinyltransferase): Ajs_1823.
6. Enzyme N6-(dihydrolipoyl)lysine <=> Enzyme N6-(lipoyl)lysine. Enzyme N6-(dihydrolipoyl)lysine + NAD+ <=> Enzyme N6-(lipoyl)lysine + NADH + H+ (R07618, EC 1.8.1.4). Catalysed by dihydrolipoyl dehydrogenase: Ajs_1352, Ajs_1824, Ajs_2096, Ajs_2123, Ajs_2245.
7. Succinyl-CoA <=> Succinate. ATP + Succinate + CoA <=> ADP + Orthophosphate + Succinyl-CoA (R00405, EC 6.2.1.5). Catalysed by succinyl-CoA synthetase alpha subunit: Ajs_4046; succinyl-CoA synthetase beta subunit: Ajs_4047. Alternatively: Succinyl-CoA + Acetate <=> Acetyl-CoA + Succinate (R10343, EC 2.8.3.18). Catalysed by succinyl-CoA:acetate CoA-transferase: Ajs_0046.
8. Succinate <=> Fumarate. Quinone + Succinate <=> Hydroquinone + Fumarate (R02164, EC 1.3.5.1). Catalysed by succinate dehydrogenase flavoprotein subunit: Ajs_2795; succinate dehydrogenase iron-sulfur subunit: Ajs_2796; succinate dehydrogenase cytochrome b subunit: Ajs_2793; succinate dehydrogenase membrane anchor subunit: Ajs_2794.
9. Fumarate <=> (S)-Malate. (S)-Malate <=> Fumarate + H2O (R01082, EC 4.2.1.2). Catalysed by fumarate hydratase, class I: Ajs_1056; fumarate hydratase, class II: Ajs_1057.
10. (S)-Malate <=> Oxaloacetate. (S)-Malate + NAD+ <=> Oxaloacetate + NADH + H+ (R00342, EC 1.1.1.37). Catalysed by malate dehydrogenase: Ajs_2791.

## Pyruvate oxidation, pyruvate => acetyl-CoA (module M00307, complete in this genome)
1. Pyruvate + Thiamin diphosphate => 2-(alpha-Hydroxyethyl)thiamine diphosphate. Pyruvate + Thiamin diphosphate <=> 2-(alpha-Hydroxyethyl)thiamine diphosphate + CO2 (R00014, EC 1.2.4.1). Catalysed by pyruvate dehydrogenase E1 component: Ajs_1617, Ajs_2125.
2. 2-(alpha-Hydroxyethyl)thiamine diphosphate + Enzyme N6-(lipoyl)lysine <=> [Dihydrolipoyllysine-residue acetyltransferase] S-acetyldihydrolipoyllysine + Thiamin diphosphate (R03270, EC 1.2.4.1). Catalysed by pyruvate dehydrogenase E1 component: Ajs_1617, Ajs_2125.
3. [Dihydrolipoyllysine-residue acetyltransferase] S-acetyldihydrolipoyllysine <=> Acetyl-CoA + Enzyme N6-(dihydrolipoyl)lysine. Acetyl-CoA + Enzyme N6-(dihydrolipoyl)lysine <=> CoA + [Dihydrolipoyllysine-residue acetyltransferase] S-acetyldihydrolipoyllysine (R02569, EC 2.3.1.12). Catalysed by pyruvate dehydrogenase E2 component (dihydrolipoyllysine-residue acetyltransferase): Ajs_2124.
Alternative to steps 1-3: Pyruvate => Acetyl-CoA. Pyruvate + CoA + NAD+ <=> Acetyl-CoA + CO2 + NADH + H+ (R00209, EC 1.2.1.104). Catalysed by pyruvate dehydrogenase E1 component: Ajs_1617, Ajs_2125; dihydrolipoyl dehydrogenase: Ajs_1352, Ajs_1824, Ajs_2096, Ajs_2123, Ajs_2245; pyruvate dehydrogenase E2 component (dihydrolipoyllysine-residue acetyltransferase): Ajs_2124.
4. Enzyme N6-(dihydrolipoyl)lysine <=> Enzyme N6-(lipoyl)lysine. Reaction R07618 (Ajs_1352, Ajs_1824, Ajs_2096, Ajs_2123, Ajs_2245), as in step 6 of module M00009.

## Further reactions
Oxaloacetate => Phosphoenolpyruvate. GTP + Oxaloacetate <=> GDP + Phosphoenolpyruvate + CO2 (R00431, EC 4.1.1.32). Catalysed by phosphoenolpyruvate carboxykinase (GTP): Ajs_0078.
Oxaloacetate => Phosphoenolpyruvate. ITP + Oxaloacetate <=> IDP + Phosphoenolpyruvate + CO2 (R00726, EC 4.1.1.32). Catalysed by phosphoenolpyruvate carboxykinase (GTP): Ajs_0078.

## Compounds on the reference map, across all species
Pyruvate; Acetyl-CoA; 2-Oxoglutarate; Oxaloacetate; Succinate; Thiamin diphosphate; Phosphoenolpyruvate; Succinyl-CoA; Fumarate; (S)-Malate; Citrate; Isocitrate; cis-Aconitate; 2-(alpha-Hydroxyethyl)thiamine diphosphate; Oxalosuccinate; 3-Carboxy-1-hydroxypropyl-ThPP; Enzyme N6-(lipoyl)lysine; Enzyme N6-(dihydrolipoyl)lysine; [Dihydrolipoyllysine-residue succinyltransferase] S-succinyldihydrolipoyllysine; [Dihydrolipoyllysine-residue acetyltransferase] S-acetyldihydrolipoyllysine

## Modules complete in this genome
Citrate cycle, first carbon oxidation, oxaloacetate => 2-oxoglutarate (M00010)
Citrate cycle, second carbon oxidation, 2-oxoglutarate => oxaloacetate (M00011)
Gluconeogenesis, oxaloacetate => fructose-6P (M00003)
Citrate cycle (TCA cycle, Krebs cycle) (M00009)
Pyruvate oxidation, pyruvate => acetyl-CoA (M00307)
Methylcitrate cycle (M00982)

## Related pathways
Glycolysis / Gluconeogenesis; Ascorbate and aldarate metabolism; Fatty acid biosynthesis; Fatty acid degradation; Oxidative phosphorylation; Arginine biosynthesis; Alanine, aspartate and glutamate metabolism; Valine, leucine and isoleucine degradation; Tyrosine metabolism; D-Amino acid metabolism; Glyoxylate and dicarboxylate metabolism
